Pathway: Pyrimidine metabolism - Sphingobium cloacae
KEGG pathway sclo00240
Organism: Sphingobium cloacae (Prokaryotes > Bacteria > Alphaproteobacteria > Sphingobium)
Derived from the reference map by orthology, which does not show that the pathway is active here.
Only part of this genome's gene assignments is listed here.
Class: Metabolism > Nucleotide metabolism

Pyrimidine deoxyribonucleotide biosynthesis, UDP => dTTP (module M00938, complete in this genome)
(1) UDP => dUDP. dUDP + Thioredoxin disulfide + H2O <=> Thioredoxin + UDP (R02018, EC 1.17.4.1). Catalysed by ribonucleoside-diphosphate reductase alpha chain: SCLO_1016680; ribonucleoside-diphosphate reductase beta chain: SCLO_1016670.
(2) dUDP <=> dUTP. ATP + dUDP <=> ADP + dUTP (R02331, EC 2.7.4.6). Catalysed by nucleoside-diphosphate kinase: SCLO_1018050.
(3) dUTP => dUMP. dUTP + H2O <=> dUMP + Diphosphate (R02100, EC 3.6.1.23). Catalysed by dUTP diphosphatase: SCLO_1032890.
(4) dUMP => dTMP. dUMP + 5,10-Methylenetetrahydrofolate <=> Dihydrofolate + dTMP (R02101, EC 2.1.1.45). Catalysed by thymidylate synthase: SCLO_1013100.
(5) dTMP => dTDP. ATP + dTMP <=> ADP + dTDP (R02094, EC 2.7.4.9). Catalysed by dTMP kinase: SCLO_1007260.
(6) dTDP <=> dTTP. ATP + dTDP <=> ADP + dTTP (R02093, EC 2.7.4.6). Catalysed by nucleoside-diphosphate kinase: SCLO_1018050.

Pyrimidine ribonucleotide biosynthesis, UMP => UDP/UTP,CDP/CTP (module M00052, complete in this genome)
(1) UMP <=> UDP. ATP + UMP <=> ADP + UDP (R00158, EC 2.7.4.22). Catalysed by uridylate kinase: SCLO_1027850.
(2) UDP <=> UTP. ATP + UDP <=> ADP + UTP (R00156, EC 2.7.4.6). Catalysed by nucleoside-diphosphate kinase: SCLO_1018050.
(3) UTP => CTP. ATP + UTP + Ammonia <=> ADP + Orthophosphate + CTP (R00571, EC 6.3.4.2). Catalysed by CTP synthase: SCLO_1028340. Alternatively: ATP + UTP + L-Glutamine + H2O <=> ADP + Orthophosphate + CTP + L-Glutamate (R00573, EC 6.3.4.2). Catalysed by CTP synthase: SCLO_1028340.
(4) CTP <=> CDP. ATP + CDP <=> ADP + CTP (R00570, EC 2.7.4.6). Catalysed by nucleoside-diphosphate kinase: SCLO_1018050.

Deoxyribonucleotide biosynthesis, ADP/GDP/CDP/UDP => dATP/dGTP/dCTP/dUTP (module M00053, complete in this genome)
(1) ADP => dADP. dADP + Thioredoxin disulfide + H2O <=> Thioredoxin + ADP (R02017, EC 1.17.4.1). Catalysed by ribonucleoside-diphosphate reductase alpha chain: SCLO_1016680; ribonucleoside-diphosphate reductase beta chain: SCLO_1016670.
(2) dADP => dATP. ATP + dADP <=> ADP + dATP (R01137, EC 2.7.4.6). Catalysed by nucleoside-diphosphate kinase: SCLO_1018050.
(3) New starting compound: GDP => dGDP. dGDP + Thioredoxin disulfide + H2O <=> GDP + Thioredoxin (R02019, EC 1.17.4.1). Catalysed by ribonucleoside-diphosphate reductase alpha chain: SCLO_1016680; ribonucleoside-diphosphate reductase beta chain: SCLO_1016670.
(4) dGDP => dGTP. ATP + dGDP <=> ADP + dGTP (R01857, EC 2.7.4.6). Catalysed by nucleoside-diphosphate kinase: SCLO_1018050.
(5) New starting compound: CDP => dCDP. dCDP + Thioredoxin disulfide + H2O <=> Thioredoxin + CDP (R02024, EC 1.17.4.1). Catalysed by ribonucleoside-diphosphate reductase alpha chain: SCLO_1016680; ribonucleoside-diphosphate reductase beta chain: SCLO_1016670.
(6) dCDP <=> dCTP. ATP + dCDP <=> ADP + dCTP (R02326, EC 2.7.4.6). Catalysed by nucleoside-diphosphate kinase: SCLO_1018050.
(7) New starting compound: UDP => dUDP. Reaction R02018 (SCLO_1016680, SCLO_1016670), as in step 1 of module M00938.
(8) dUDP <=> dUTP. Reaction R02331 (SCLO_1018050), as in step 2 of module M00938.

De novo pyrimidine biosynthesis, glutamine (+ PRPP) => UMP (module M00051, partly present)
(1) L-Glutamine => Carbamoyl phosphate. 2 ATP + L-Glutamine + HCO3- + H2O <=> 2 ADP + Orthophosphate + L-Glutamate + Carbamoyl phosphate (R00575, EC 6.3.5.5). Catalysed by carbamoyl-phosphate synthase large subunit: SCLO_1011200; carbamoyl-phosphate synthase small subunit: SCLO_1011220.
(2) Carbamoyl phosphate => N-Carbamoyl-L-aspartate. Carbamoyl phosphate + L-Aspartate <=> Orthophosphate + N-Carbamoyl-L-aspartate (R01397, EC 2.1.3.2). Catalysed by aspartate carbamoyltransferase catalytic subunit: SCLO_1029760.
(3) N-Carbamoyl-L-aspartate <=> (S)-Dihydroorotate. (S)-Dihydroorotate + H2O <=> N-Carbamoyl-L-aspartate (R01993, EC 3.5.2.3). Catalysed by dihydroorotase: SCLO_1020270, SCLO_1029750.
(4) (S)-Dihydroorotate <=> Orotate. (S)-Dihydroorotate + Quinone <=> Orotate + Hydroquinone (R01868, EC 1.3.5.2). Catalysed by dihydroorotate dehydrogenase: SCLO_1019770.
(5) Orotate + 5-Phospho-alpha-D-ribose 1-diphosphate <=> Orotidine 5'-phosphate. Orotidine 5'-phosphate + Diphosphate <=> Orotate + 5-Phospho-alpha-D-ribose 1-diphosphate (R01870, EC 2.4.2.10). Catalysed by orotate phosphoribosyltransferase: SCLO_1020380.
(6) Orotidine 5'-phosphate => UMP. Orotidine 5'-phosphate <=> UMP + CO2 (R00965, EC 4.1.1.23). Catalysed by orotidine-5'-phosphate decarboxylase: SCLO_1013170.

Further reactions
- UMP => Uridine. UMP + H2O <=> Uridine + Orthophosphate (R00963, EC 3.1.3.5). Catalysed by 5'/3'-nucleotidase: SCLO_1032200.
- dUMP => dUDP. ATP + dUMP <=> ADP + dUDP (R02098, EC 2.7.4.9). Catalysed by dTMP kinase: SCLO_1007260.
- dUMP => Deoxyuridine. dUMP + H2O <=> Deoxyuridine + Orthophosphate (R02102, EC 3.1.3.5). Catalysed by 5'/3'-nucleotidase: SCLO_1032200.
- Deoxyuridine <=> Uracil. Deoxyuridine + Orthophosphate <=> Uracil + 2-Deoxy-D-ribose 1-phosphate (R02484, EC 2.4.2.4). Catalysed by thymidine phosphorylase: SCLO_1003870, SCLO_2001390.
- dTMP => Thymidine. dTMP + H2O <=> Thymidine + Orthophosphate (R01569, EC 3.1.3.5). Catalysed by 5'/3'-nucleotidase: SCLO_1032200.
- Thymidine <=> Thymine + 2-Deoxy-D-ribose 1-phosphate. Thymidine + Orthophosphate <=> Thymine + 2-Deoxy-D-ribose 1-phosphate (R01570, EC 2.4.2.4). Catalysed by thymidine phosphorylase: SCLO_1003870, SCLO_2001390.
- dTTP => dTMP. dTTP + H2O <=> dTMP + Diphosphate (R11323, EC 3.6.1.9). Catalysed by nucleoside triphosphate diphosphatase: SCLO_1006710.
- UTP => UMP. UTP + H2O <=> UMP + Diphosphate (R00662, EC 3.6.1.9). Catalysed by nucleoside triphosphate diphosphatase: SCLO_1006710.
- CTP => CMP. CTP + H2O <=> CMP + Diphosphate (R00515, EC 3.6.1.9). Catalysed by nucleoside triphosphate diphosphatase: SCLO_1006710.
- CMP => Cytidine. CMP + H2O <=> Cytidine + Orthophosphate (R00511, EC 3.1.3.5). Catalysed by 5'/3'-nucleotidase: SCLO_1032200.
- CMP <=> CDP. ATP + CMP <=> ADP + CDP (R00512, EC 2.7.4.25). Catalysed by CMP/dCMP kinase: SCLO_1007590.
- dCMP => Deoxycytidine. dCMP + H2O <=> Deoxycytidine + Orthophosphate (R01664, EC 3.1.3.5). Catalysed by 5'/3'-nucleotidase: SCLO_1032200.
- dCMP <=> dCDP. ATP + dCMP <=> ADP + dCDP (R01665, EC 2.7.4.25). Catalysed by CMP/dCMP kinase: SCLO_1007590.
- 2'-Deoxy-5-hydroxymethylcytidine-5'-diphosphate => 2'-Deoxy-5-hydroxymethylcytidine-5'-triphosphate. 2'-Deoxy-5-hydroxymethylcytidine-5'-diphosphate + ATP <=> 2'-Deoxy-5-hydroxymethylcytidine-5'-triphosphate + ADP (R00139, EC 2.7.4.6). Catalysed by nucleoside-diphosphate kinase: SCLO_1018050.
- Deoxycytidine => Deoxyuridine. Deoxycytidine + H2O <=> Deoxyuridine + Ammonia (R02485, EC 3.5.4.5). Catalysed by cytidine deaminase: SCLO_1010040.
- dCTP => dUTP. dCTP + H2O <=> dUTP + Ammonia (R02325, EC 3.5.4.13). Catalysed by dCTP deaminase: SCLO_1010050.
- Cytidine => Uridine. Cytidine + H2O <=> Uridine + Ammonia (R01878, EC 3.5.4.5). Catalysed by cytidine deaminase: SCLO_1010040.
- 3'-UMP => Uridine. 3'-UMP + H2O <=> Uridine + Orthophosphate (R01877, EC 3.1.3.6). Catalysed by 5'/3'-nucleotidase: SCLO_1032200.
- 3'-CMP => Cytidine. 3'-CMP + H2O <=> Cytidine + Orthophosphate (R02370, EC 3.1.3.6). Catalysed by 5'/3'-nucleotidase: SCLO_1032200.

Modules complete in this genome
- Pyrimidine ribonucleotide biosynthesis, UMP => UDP/UTP,CDP/CTP (M00052)
- Deoxyribonucleotide biosynthesis, ADP/GDP/CDP/UDP => dATP/dGTP/dCTP/dUTP (M00053)
- Pyrimidine deoxyribonucleotide biosynthesis, UDP => dTTP (M00938)
